MapMan bin: Chromatin organisation > post-translational histone modification
Species: Chlamydomonas reinhardtii
Database: MapMan bin assignment (PLAZA 5.0)
Identifier: 12.3
Parent bin: Chromatin organisation
Child terms with annotated genes: Chromatin organisation > post-translational histone modification > histone acetylation (14); Chromatin organisation > post-translational histone modification > histone deacetylation (20); Chromatin organisation > post-translational histone modification > histone lysine methylation (16); Chromatin organisation > post-translational histone modification > histone arginine methylation (4); Chromatin organisation > post-translational histone modification > histone phosphorylation (4); Chromatin organisation > post-translational histone modification > PRC1 bifunctional histone ubiquitination and methylation reader complex (5)

Chromatin organisation > post-translational histone modification > histone acetylation (14):
- CHLRE_03g189650v5 (uncharacterized protein)
- CHLRE_03g144907v5 (uncharacterized protein)
- CHLRE_03g196400v5 (uncharacterized protein)
- CHLRE_01g041583v5 (uncharacterized protein)
- CHLRE_10g442700v5 (uncharacterized protein)
- CHLRE_06g291200v5 (uncharacterized protein)
- CHLRE_07g328450v5 (uncharacterized protein)
- CHLRE_06g284050v5 (uncharacterized protein)
- CHLRE_16g668200v5 (uncharacterized protein)
- CHLRE_13g587150v5 (uncharacterized protein)
- CHLRE_07g357650v5 (uncharacterized protein)
- CHLRE_16g692400v5 (uncharacterized protein)
- CHLRE_09g414050v5 (uncharacterized protein)
- CHLRE_03g143907v5 (uncharacterized protein)

Chromatin organisation > post-translational histone modification > histone deacetylation (20):
- CHLRE_10g462200v5 (uncharacterized protein)
- CHLRE_08g358555v5 (uncharacterized protein)
- CHLRE_17g722050v5 (uncharacterized protein)
- CHLRE_06g264400v5 (uncharacterized protein)
- CHLRE_12g527500v5 (uncharacterized protein)
- CHLRE_03g182600v5 (uncharacterized protein)
- CHLRE_11g469600v5 (uncharacterized protein)
- CHLRE_09g404400v5 (uncharacterized protein)
- CHLRE_06g290400v5 (uncharacterized protein)
- CHLRE_09g387393v5 (uncharacterized protein)
- CHLRE_02g116950v5 (uncharacterized protein)
- CHLRE_11g467751v5 (uncharacterized protein)
- CHLRE_01g051450v5 (uncharacterized protein)
- CHLRE_12g524650v5 (uncharacterized protein)
- CHLRE_11g467706v5 (uncharacterized protein)
- CHLRE_06g277350v5 (uncharacterized protein)
- CHLRE_14g632300v5 (uncharacterized protein)
- CHLRE_03g160000v5 (uncharacterized protein)
- CHLRE_16g673150v5 (uncharacterized protein)
- CHLRE_11g467785v5 (uncharacterized protein)

Chromatin organisation > post-translational histone modification > histone lysine methylation (16):
CHLRE_01g016450v5, CHLRE_01g041100v5, CHLRE_03g195750v5, CHLRE_07g322450v5, CHLRE_07g327150v5, CHLRE_08g367650v5, CHLRE_09g392542v5, CHLRE_09g400441v5, CHLRE_10g446850v5, CHLRE_12g485950v5, CHLRE_12g514550v5, CHLRE_12g523200v5, CHLRE_16g670250v5, CHLRE_16g693750v5, CHLRE_17g742700v5, CHLRE_17g746247v5

Chromatin organisation > post-translational histone modification > histone arginine methylation (4):
- CHLRE_03g172550v5 (uncharacterized protein)
- CHLRE_15g635350v5 (uncharacterized protein)
- CHLRE_16g653000v5 (uncharacterized protein)
- CHLRE_17g725100v5 (uncharacterized protein)

Chromatin organisation > post-translational histone modification > histone phosphorylation (4):
CHLRE_02g108000v5, CHLRE_04g220700v5, CHLRE_06g281100v5, CHLRE_16g666200v5

Chromatin organisation > post-translational histone modification > PRC1 bifunctional histone ubiquitination and methylation reader complex (5):
- CHLRE_04g213800v5 (uncharacterized protein)
- CHLRE_07g320950v5 (uncharacterized protein)
- CHLRE_10g441050v5 (uncharacterized protein)
- CHLRE_16g652950v5 (uncharacterized protein)
- CHLRE_16g675246v5 (uncharacterized protein)
